tricin biosynthesis

Organism: Theobroma cacao
Source: CocoaCyc enzyme list, placed on PMN pathways by enzyme name (computationally predicted pathway/genome database)

Steps:
1. (2S)-naringenin + dioxygen + NADPH => apigenin + NADP+ + 2 H2O (EC 1.14.13; RXN-7650)
   enzyme: apigenin synthase, encoded by Thecc.08G196100, Thecc.08G188600, Thecc.08G188700
2. apigenin + a reduced [NADPH-hemoprotein reductase] + dioxygen => luteolin + an oxidized [NADPH-hemoprotein reductase] + H2O (EC 1.14.14.82; RXN66-587)
   no enzyme is linked to this step in the database
3. S-adenosyl-L-methionine + luteolin => H+ + S-adenosyl-L-homocysteine + chrysoeriol (EC 2.1.1.42; RXN-12616)
   no enzyme is linked to this step in the database
4. chrysoeriol + a reduced [NADPH-hemoprotein reductase] + dioxygen => 3'-O-methyltricetin + an oxidized [NADPH-hemoprotein reductase] + H2O (EC 1.14.14.M29; RXN-19652)
   no enzyme is linked to this step in the database
5. S-adenosyl-L-methionine + 3'-O-methyltricetin => H+ + S-adenosyl-L-homocysteine + 3',5'-O-dimethyltricetin (EC 2.1.1.169; RXN-11583)
   no enzyme is linked to this step in the database

Genes (3): Thecc.08G196100, Thecc.08G188600, Thecc.08G188700

Identifier: PWY-7995
Pathway class: Flavonol Biosynthesis
Linked pathways: (2S)-naringenin -> flavonoid biosynthesis
Expected taxonomic range: Magnoliopsida
Expected taxonomic range: Magnoliopsida
References: PMID 26082402, 20730995, 25667313, 17350657, 17089164, 22705359, 20006366, 17943312

Summary (from the reference record of this pathway):
Tricin is a flavonoid typically distributed in sedges, palms, and grasses, including cereal crops such as rice (Oryza sativa), wheat (Triticum aestivum), barley (Hordeum vulgare), maize (Zea mays), and sorghum (Sorghum bicolor). It is found mostly as O-linked conjugates that serve as allelochemicals [PMID 20730995] and insect deterrents. Tricin is also found as a flavonoid monomer in monocot lignin, representing the first non-monolignol monomer involved in lignification [PMID 25667313]. Tricin is considered a major candidate to be developed as a nutraceutical because of its antioxidant [PMID 17350657], anticancer [PMID 17089164], anti-inflammatory [PMID 22705359], and cardiovascular-protective properties [PMID 20006366]. Tricin is produced in rice from the flavanone (2S)-naringenin, which is converted into the flavone apigenin. Two enzymatically distinct flavone synthases occur in plants - the soluble Fe2+/2-oxoglutarate-dependent dioxygenase EC 1.14.20.5, flavone synthase I, and the cytochrome P-450 EC 1.14.19.76, flavone synthase II. It has been shown that only the latter contributes to tricin formation, forming [PMID 26082402]. apigenin is hydroxylated at the C-3' position, followed by methylation of the hydroxyl group to form chrysoeriol. The main enzyme responsible for the hydroxylation is the cytochrmome P-450 CYP75B4, as a mutation in this gene results in complete absence of tricin derivatives [PMID 26082402]. The methylation can be catalyzed by a number of O-methyltransferases, such as ROMT-9 [PMID 26082402] and ROMT-15 [PMID 17943312]. CYP75B4 then catalyzes an additional hydroxylation, this time at position 5', forming selgin, which is methylated to tricin [PMID 26082402]. Note that tricin can also be formed from tricetin by the action of EC 2.1.1.175, tricin synthase, as described in tricetin methylation.
